One subsystem of EMBL GEMs Arthrobacter alpinus ERGS4 06, a genome-scale metabolic model of Arthrobacter alpinus ERGS4 06: 9 reactions and 12 genes.
The model file names no subsystems; reactions are grouped by the subsystem or pathway that their identifiers have in BiGG, VMH, KEGG or MetaCyc, so a group may be only a fragment of its pathway.

1. Alanyl aminopeptidase (cys-gly), EC 3.4.13.18
   Cys-Gly + H2O -> L-Cysteine + Glycine  (cytosol)
   Genes: WP_062288179.1 or WP_082634316.1

2. Cysteine synthase  Thiosulfate, EC 2.5.1.47, 2.5.1.49, 4.2.99.8
   O-Acetyl-L-serine + Reduced thioredoxin + Thiosulfate <-> Acetate + L-Cysteine + H+ + Sulfite + Oxidized thioredoxin  (cytosol)

3. Sulfate adenyltransferase, EC 2.7.7.4
   ATP + GTP + H2O + Sulfate -> Adenosine 5'-phosphosulfate + GDP + Phosphate + Diphosphate  (cytosol)
   Genes: WP_062286627.1

4. Adenylyl-sulfate kinase, EC 2.7.1.25
   Adenosine 5'-phosphosulfate + ATP -> ADP + H+ + 3'-Phosphoadenylyl sulfate  (cytosol)
   Genes: WP_062291423.1

5. Phosphoadenylyl-sulfate reductase (thioredoxin), EC 1.8.4.8
   3'-Phosphoadenylyl sulfate + Reduced thioredoxin -> 2 H+ + Adenosine 3',5'-bisphosphate + Sulfite + Oxidized thioredoxin  (cytosol)
   Genes: WP_062286508.1 or WP_062286549.1

6. 3',5'-bisphosphate nucleotidase, EC 3.1.3.7
   H2O + Adenosine 3',5'-bisphosphate -> AMP + Phosphate  (cytosol)

7. Serine O-acetyltransferase, EC 2.3.1.30
   Acetyl-CoA + L-Serine <-> O-Acetyl-L-serine + Coenzyme A  (cytosol)
   Genes: WP_062287666.1

8. Cysteine synthase, EC 2.5.1.65
   O-Acetyl-L-serine + Hydrogen sulfide -> Acetate + L-Cysteine + H+  (cytosol)
   Genes: WP_062287110.1 or WP_062287669.1 or WP_062288650.1 or WP_062289464.1

9. O-acetyl-L-serine sulfhydrylase, EC 2.5.1.47
   O-Acetyl-L-serine + Thiosulfate -> Acetate + S-Sulfo-L-cysteine  (cytosol)
   Genes: WP_062287136.1

Genes: WP_062291423.1, WP_062288179.1, WP_082634316.1, WP_062287110.1, WP_062287669.1, WP_062288650.1, WP_062289464.1, WP_062286508.1, WP_062286549.1, WP_062286627.1, WP_062287666.1, WP_062287136.1

Subsystem: Cysteine Metabolism